Organism: Falsiruegeria mediterranea M17. Proteins placed by automatic annotation (unreviewed entries).

Sub-pathway: L-seryl-tRNA(Sec) from L-serine and tRNA(Sec)
Step 1 of 1: serine--tRNA ligase (EC 6.1.1.11). Genes: serS (TRM7615_03075, A0A2R8CAX2)
  tRNA(Sec) + L-serine + ATP = L-seryl-tRNA(Sec) + AMP + diphosphate + H(+) [RHEA:42580]
  tRNA(Ser) + L-serine + ATP = L-seryl-tRNA(Ser) + AMP + diphosphate + H(+) [RHEA:12292]

Pathway: selenocysteinyl-tRNA(Sec) biosynthesis (aminoacyl-trna biosynthesis) in Falsiruegeria mediterranea M17.
